Path2Models BMID000000142164: genome-scale metabolic model of Sphingomonas sp. MM-1
Generated automatically from KEGG and MetaCyc with the SuBliMinaL Toolbox for the Path2Models project (PMID 24180668). The file also holds 1061 placeholder transport steps without genes, one for each metabolite, which are not listed.

The model has 992 reactions, 2064 metabolites and 628 genes. Metabolites by compartment: intracellular 1016, extracellular 1015, biomass 33.
The model assigns no subsystems; reactions are grouped by the KEGG pathway of their KEGG reaction, so a group may be only a fragment of its pathway. Arrows are two-way because the pipeline did not curate directions.

Subsystems (reactions, genes):
- Purine metabolism: 71, 59
- Pyrimidine metabolism: 46, 40
- Fatty acid biosynthesis: 43, 18
- Arginine and proline metabolism: 41, 33
- Glycolysis / Gluconeogenesis: 36, 41
- Pyruvate metabolism: 33, 50
- Phenylalanine, tyrosine and tryptophan biosynthesis: 33, 23
- Valine, leucine and isoleucine degradation: 29, 42
- Carbon fixation pathways in prokaryotes: 29, 61
- Amino sugar and nucleotide sugar metabolism: 27, 24
- Cysteine and methionine metabolism: 27, 21
- Porphyrin and chlorophyll metabolism: 27, 24
- One carbon pool by folate: 26, 15
- Citrate cycle (TCA cycle): 25, 34
- Alanine, aspartate and glutamate metabolism: 25, 22
- Methane metabolism: 24, 31
- Valine, leucine and isoleucine biosynthesis: 24, 18
- Glycine, serine and threonine metabolism: 23, 27
- Folate biosynthesis: 23, 14
- Galactose metabolism: 22, 11
- Glyoxylate and dicarboxylate metabolism: 22, 36
- Aminoacyl-tRNA biosynthesis: 22, 26
- Reactions with no subsystem: 21, 41
- Ubiquinone and other terpenoid-quinone biosynthesis: 20, 11
- Fatty acid degradation: 19, 24
- Carbon fixation in photosynthetic organisms: 18, 16
- Pentose phosphate pathway: 18, 17
- Butanoate metabolism: 17, 42
- Pantothenate and CoA biosynthesis: 17, 17
- Starch and sucrose metabolism: 16, 15
- Propanoate metabolism: 16, 25
- Glycerophospholipid metabolism: 16, 13
- Phenylalanine metabolism: 16, 18
- Xylene degradation: 16, 8
- Chlorocyclohexane and chlorobenzene degradation: 16, 7
- Nicotinate and nicotinamide metabolism: 16, 12
- Terpenoid backbone biosynthesis: 15, 19
- Lysine biosynthesis: 15, 14
- Biotin metabolism: 15, 14
- Fatty acid elongation: 14, 21
- Sulfur metabolism: 14, 14
- Peptidoglycan biosynthesis: 14, 10
- Histidine metabolism: 14, 15
- Glutathione metabolism: 13, 29
- Benzoate degradation: 13, 26
- Fluorobenzoate degradation: 13, 8
- Riboflavin metabolism: 13, 9
- Nitrogen metabolism: 12, 13
- Carotenoid biosynthesis: 12, 4
- Tyrosine metabolism: 10, 12
- Selenocompound metabolism: 9, 10
- Vitamin B6 metabolism: 9, 6
- Biosynthesis of unsaturated fatty acids: 8, 15
- Cyanoamino acid metabolism: 8, 8
- Thiamine metabolism: 8, 10
- Fructose and mannose metabolism: 7, 5
- Inositol phosphate metabolism: 7, 5
- Tryptophan metabolism: 7, 20
- Geraniol degradation: 7, 6
- Toluene degradation: 7, 6
- Pentose and glucuronate interconversions: 6, 5
- Lysine degradation: 6, 18
- Aminobenzoate degradation: 6, 7
- D-Glutamine and D-glutamate metabolism: 6, 10
- Chloroalkane and chloroalkene degradation: 6, 7
- Streptomycin biosynthesis: 6, 9
- Limonene and pinene degradation: 6, 5
- Synthesis and degradation of ketone bodies: 5, 17
- C5-Branched dibasic acid metabolism: 5, 11
- Glycerolipid metabolism: 5, 6
- Taurine and hypotaurine metabolism: 4, 9
- Caprolactam degradation: 4, 7
- beta-Alanine metabolism: 4, 6
- Polyketide sugar unit biosynthesis: 4, 5
- Sphingolipid metabolism: 4, 5
- Lipoic acid metabolism: 4, 2
- Steroid degradation: 4, 5
- Glucosinolate biosynthesis: 3, 2
- Styrene degradation: 3, 3
- Dioxin degradation: 3, 3
- Butirosin and neomycin biosynthesis: 3, 3
- Arachidonic acid metabolism: 3, 5
- Nitrotoluene degradation: 3, 1
- Novobiocin biosynthesis: 2, 4
- Isoquinoline alkaloid biosynthesis: 2, 3
- Tropane, piperidine and pyridine alkaloid biosynthesis: 2, 3
- Phosphonate and phosphinate metabolism: 2, 3
- D-Alanine metabolism: 2, 2
- Lipopolysaccharide biosynthesis: 2, 2
- Naphthalene degradation: 2, 4
- Sesquiterpenoid and triterpenoid biosynthesis: 2, 1
- Glycosphingolipid biosynthesis - ganglio series: 2, 1
- Retinol metabolism: 2, 4
- Glycosaminoglycan degradation: 2, 1
- Ascorbate and aldarate metabolism: 1, 1
- Atrazine degradation: 1, 3
- Benzoxazinoid biosynthesis: 1, 1
- Biosynthesis of vancomycin group antibiotics: 1, 2
- Tetracycline biosynthesis: 1, 4
- Aflatoxin biosynthesis: 1, 4
- Biosynthesis of type II polyketide products: 1, 1
- Zeatin biosynthesis: 1, 1
- N-Glycan biosynthesis: 1, 1
- Bisphenol degradation: 1, 1
- Steroid hormone biosynthesis: 1, 3
- Biosynthesis of siderophore group nonribosomal peptides: 1, 1
- Phenylpropanoid biosynthesis: 1, 4
- Biosynthesis of ansamycins: 1, 1

Biomass reaction BIOMASS_REACTION: glycine + L-tyrosine zwitterion + L-aspartate(1-) + L-lysinium(1+) + L-threonine zwitterion + L-isoleucine zwitterion + L-leucine zwitterion + L-valine zwitterion + L-argininium(1+) + L-asparagine zwitterion + glutamate(1-) + L-glutamine zwitterion + L-proline + L-histidine zwitterion + L-alanine zwitterion + L-serine + L-cysteine zwitterion + L-methionine zwitterion + L-phenylalanine + L-tryptophan zwitterion + AMP + GMP(3-) + CMP + UMP(2-) + dAMP + dGMP(2-) + dCMP(2-) + dTMP + glycogen + ATP => ADP + phosphate + biomass